One subsystem of KBase model GCF_000968055.1, a genome-scale metabolic model of Alteracholeplasma palmae J233: 6 reactions and 3 genes.
The model file names no subsystems; reactions are grouped by the subsystem or pathway that their identifiers have in BiGG, VMH, KEGG or MetaCyc, so a group may be only a fragment of its pathway.

1. (R)-Glycerate:NAD+ oxidoreductase, EC 1.1.1.60
   NAD + Glycerate ⇌ NADH + H+ + Tartronate semialdehyde  (cytosol)
   Genes: BN854_RS06830

2. (R)-Glycerate:NADP+ oxidoreductase, EC 1.1.1.60
   NADP + Glycerate ⇌ NADPH + H+ + Tartronate semialdehyde  (cytosol)
   Genes: BN854_RS06830

3. 4-hydroxy-2-oxoglutarate glyoxylate-lyase (pyruvate-forming), EC 4.1.3.16, 4.1.3.42
   4-Hydroxy-2-oxoglutarate ⇌ Pyruvate + Glyoxalate  (cytosol)
   Genes: BN854_RS03165

4. aldehyde dehydrogenase (glyoxylate, NAD)
   H2O + NAD + Glyoxalate ⇌ NADH + 2 H+ + Oxalate  (cytosol)
   Genes: BN854_RS02810

5. isocitrate glyoxylate-lyase (succinate-forming), EC 4.1.3.1
   Isocitrate → Succinate + Glyoxalate  (cytosol)

6. Oxalate carboxy-lyase, EC 4.1.1.2
   CO2 + Formate → H+ + Oxalate  (cytosol)

Genes: BN854_RS06830, BN854_RS02810, BN854_RS03165

Subsystem: Glyoxylate and dicarboxylate metabolism